Phosphotransferase system (PTS) - Allobaculum mucilyticum
KEGG pathway amuo02060
Organism: Allobaculum mucilyticum (Prokaryotes > Bacteria > other Bacillota > Allobaculum)
Genes are placed on KEGG's reference pathway by orthology. The organism may not use every step.
Class: Environmental Information Processing > Membrane transport

## Interactions and regulation (reference wiring, genes placed by orthology)
- ptsP activates KWG62_11275 [ptsH] by phosphorylation.
- KWG62_11275 [ptsH] activates KWG62_08905 [crr], KWG62_04020 [scrA], the complex of KWG62_04400 [celA] + KWG62_00530 [celC]/KWG62_04405 [celC], the complex of KWG62_09665 [manZ] + KWG62_09670 [manY], the complex of KWG62_02030 [agaV] + KWG62_02020 [agaE] + KWG62_02025 [agaW] + KWG62_02120 [agaF], KWG62_02120 [agaF] and KWG62_06890 [gfrA]/KWG62_09660 [gfrA] by phosphorylation.
- KWG62_08905 [crr] is linked to D-Glucose 6-phosphate (relation type not given).
- The complex of KWG62_09665 [manZ] + KWG62_09670 [manY] is linked to D-Mannose 6-phosphate (relation type not given).
- KWG62_08905 [crr] is linked to Maltose 6'-phosphate/D-Glucose 6-phosphate (relation type not given).
- KWG62_06890 [gfrA]/KWG62_09660 [gfrA] is linked to Fructoselysine 6-phosphate/Glucoselysine-6-phosphate (relation type not given).
- KWG62_04020 [scrA] is linked to Sucrose 6-phosphate (relation type not given).
- KWG62_08905 [crr] is linked to Arbutin 6-phosphate/Salicin 6-phosphate/6-Phospho-beta-D-glucosyl-(1,4)-D-glucose (relation type not given).
- KWG62_02120 [agaF] is linked to D-Galactosamine 6-phosphate (relation type not given).
- The complex of KWG62_02030 [agaV] + KWG62_02020 [agaE] + KWG62_02025 [agaW] + KWG62_02120 [agaF] is linked to N-Acetyl-D-galactosamine 6-phosphate (relation type not given).
- KWG62_08905 [crr] is linked to N-Acetylmuramic acid 6-phosphate (relation type not given).
- KWG62_08905 [crr] is linked to alpha,alpha'-Trehalose 6-phosphate (relation type not given).
- The complex of KWG62_04400 [celA] + KWG62_00530 [celC]/KWG62_04405 [celC] is linked to N,N'-Diacetylchitobiose 6'-phosphate/6-Phospho-beta-D-glucosyl-(1,4)-D-glucose (relation type not given).
- KWG62_11275 [ptsH] activates KWG62_04280 [fruA] by phosphorylation.
- D-Glucose is linked to KWG62_08905 [crr] (relation type not given).
- D-Mannose is linked to the complex of KWG62_09665 [manZ] + KWG62_09670 [manY] (relation type not given).
- pfkB is linked to beta-D-Fructose 1,6-bisphosphate (relation type not given).
- Maltose/D-Glucose is linked to KWG62_08905 [crr] (relation type not given).
- Fructoselysine/Glucoselysine is linked to KWG62_06890 [gfrA]/KWG62_09660 [gfrA] (relation type not given).
- Sucrose is linked to KWG62_04020 [scrA] (relation type not given).
- Arbutin/Salicin/Cellobiose is linked to KWG62_08905 [crr] (relation type not given).
- N-Acetyl-D-galactosamine is linked to the complex of KWG62_02030 [agaV] + KWG62_02020 [agaE] + KWG62_02025 [agaW] + KWG62_02120 [agaF] (relation type not given).
- D-Galactosamine is linked to KWG62_02120 [agaF] (relation type not given).
- alpha,alpha-Trehalose is linked to KWG62_08905 [crr] (relation type not given).
- N-Acetylmuramate is linked to KWG62_08905 [crr] (relation type not given).
- Cellobiose/Chitobiose is linked to the complex of KWG62_04400 [celA] + KWG62_00530 [celC]/KWG62_04405 [celC] (relation type not given).

## Genes
- ptsP (KWG62_11675): phosphoenolpyruvate--protein phosphotransferase [K08483; EC 2.7.3.9]
- KWG62_11275: HPr family phosphocarrier protein [K02784]
- KWG62_08905: PTS glucose transporter subunit IIA [K02777; EC 2.7.1.-]
- KWG62_12995: PTS transporter subunit IIBC [K20108; EC 2.7.1.208]
- KWG62_04020: sucrose-specific PTS transporter subunit IIBC [K02810; EC 2.7.1.211]
- KWG62_00530: PTS lactose/cellobiose transporter subunit IIA [K02759; EC 2.7.1.196, 2.7.1.205]
- KWG62_04405: PTS lactose/cellobiose transporter subunit IIA [K02759; EC 2.7.1.196, 2.7.1.205]
- KWG62_04400: PTS sugar transporter subunit IIB [K02760; EC 2.7.1.196, 2.7.1.205]
- KWG62_09670: PTS sugar transporter subunit IIC [K02795]
- KWG62_09665: PTS system mannose/fructose/sorbose family transporter subunit IID [K02796]
- KWG62_06890: hypothetical protein [K19506; EC 2.7.1.-]
- KWG62_09660: PTS sugar transporter subunit IIA [K19506; EC 2.7.1.-]
- KWG62_02120: PTS fructose transporter subunit IIA [K02744; EC 2.7.1.-]
- KWG62_02030: PTS sugar transporter subunit IIB [K02745; EC 2.7.1.-]
- KWG62_02025: PTS sugar transporter subunit IIC [K02746]
- KWG62_02020: PTS system mannose/fructose/sorbose family transporter subunit IID [K02747]
- KWG62_04280: fructose-specific PTS transporter subunit EIIC [K02770; EC 2.7.1.202]
- pfkB (KWG62_04285): 1-phosphofructokinase [K00882; EC 2.7.1.56]
- pfkB (KWG62_05890): 1-phosphofructokinase [K00882; EC 2.7.1.56]
